One subsystem of 2815358.3 (emmamglass/ProbioticsAndWomensHealth), a genome-scale metabolic model of Leclercia pneumoniae: 17 reactions and 20 genes.
The model file names no subsystems; reactions are grouped by the subsystem or pathway that their identifiers have in BiGG, VMH, KEGG or MetaCyc, so a group may be only a fragment of its pathway.
Identifiers like elg:BH714_17530 are KEGG genes, often of other species, which seem to stand in for this genome's matching genes.

1. Imidazole acetaldehyde:NAD+ oxidoreductase, EC 1.2.1.3
   Imidazole acetaldehyde + H2O + NAD <-> 4-Imidazoleacetate + NADH + 2 H+  (cytosol)
   Genes: elg:BH714_17530

2. Phosphoribosyladenosine Triphosphate:Pyrophosphate Phosphoribosyltransferase, EC 2.4.2.17
   ATP + PRPP -> Phosphoribosyl-ATP + PPi + H+  (cytosol)
   Genes: lax:APT61_07860

3. Phosphoribosyl-Atp Pyrophosphatase, EC 3.6.1.31
   H2O + Phosphoribosyl-ATP -> Phosphoribosyl-AMP + PPi + 2 H+  (cytosol)
   Genes: lef:LJPFL01_2701 or vff:VITFI_CDS0187

4. 1-(5-phospho-D-ribosyl)-AMP 1,6-hydrolase, EC 3.5.4.19
   H2O + Phosphoribosyl-AMP <-> phosphoribosylformiminoaicar-phosphate  (cytosol)
   Genes: lef:LJPFL01_2701 or vff:VITFI_CDS0187

5. 1-(5-Phosphoribosyl)-5-[(5-Phosphoribosylamino)Methylideneamino]Imidazole-4-Carboxamide Ketol-Isomerase, EC 5.3.1.16
   phosphoribosylformiminoaicar-phosphate <-> phosphoribulosylformimino-AICAR-phosphate  (cytosol)
   Genes: lee:DVA44_08015

6. GLUTAMIDOTRANS-RXN, EC 2.4.2.-, 4.1.3.-, 4.3.2.10
   L-Glutamine + phosphoribulosylformimino-AICAR-phosphate -> D-erythro-imidazol-glycerol-phosphate + AICAR + L-Glutamate + H+  (cytosol)
   Genes: rsy:RSUY_05230 or ecle:ECNIH2_15005 or ebg:FAI37_14615

7. 5-Amino-2-oxopentanoate:2-oxoglutarate aminotransferase, EC 2.6.1.9
   L-Glutamate + imidazole acetol-phosphate <-> 2-Oxoglutarate + L-histidinol-phosphate  (cytosol)
   Genes: lee:DVA44_08030 or cku:UL82_00420

8. HISTIDPHOS-RXN, EC 3.1.3.15
   L-histidinol-phosphate + H2O -> L-Histidinol + Phosphate  (cytosol)
   Genes: lew:DAI21_12920

9. Histidinol dehydrogenase, EC 1.1.1.23
   NAD + L-Histidinol <-> NADH + H+ + L-Histidinal  (cytosol)
   Genes: lee:DVA44_08035 or bcv:Bcav_2396

10. Histidinal dehydrogenase, EC 1.1.1.23
   L-Histidinal + H2O + NAD <-> NADH + 2 H+ + L-Histidine  (cytosol)
   Genes: lee:DVA44_08035 or bcv:Bcav_2396

11. L-Histidine Ammonia-Lyase (Urocanate-Forming), EC 4.3.1.3
   L-Histidine -> Urocanate + NH3  (cytosol)
   Genes: cof:FOZ74_06770 or lax:APT61_15870

12. 4,5-Dihydro-4-oxo-5-imidazolepropanoate hydro-lyase, EC 4.2.1.49
   4-Imidazolone-5-propanoate <-> H2O + Urocanate  (cytosol)
   Genes: lea:GNG26_06470

13. N-Formimino-L-glutamate formiminohydrolase, EC 3.5.3.8
   Formamide + L-Glutamate -> N-Formimino-L-glutamate + H2O  (cytosol)
   Genes: lee:DVA44_17000

14. N-Formimino-L-glutamate iminohydrolase, EC 3.5.3.13
   N-Formimino-L-glutamate + H2O <-> N-Formyl-L-glutamate + NH3  (cytosol)
   Genes: mno:Mnod_1040

15. D-erythro-1-(Imidazol-4-yl)glycerol 3-phosphate hydro-lyase, EC 4.2.1.19
   D-erythro-imidazol-glycerol-phosphate -> imidazole acetol-phosphate + H2O  (cytosol)
   Genes: lew:DAI21_12920

16. N-Methylhistamine:Oxygen Oxidoreductase (Deaminating) (Copper-Containing), EC 1.4.3.4
   3-Methylhistamine + H2O + O2 -> Methylimidazoleacetaldehyde + NH3 + H2O2  (cytosol)
   Genes: mon:G8E03_02880

17. 4-imidazolone-5-propanoate amidohydrolase, EC 3.5.2.7
   H2O + 4-Imidazolone-5-propanoate -> N-Formimino-L-glutamate  (cytosol)
   Genes: leh:C3F35_04875

Genes: mno:Mnod_1040, rsy:RSUY_05230, ecle:ECNIH2_15005, ebg:FAI37_14615, lew:DAI21_12920, elg:BH714_17530, lax:APT61_07860, mon:G8E03_02880, cof:FOZ74_06770, lax:APT61_15870, lee:DVA44_08030, cku:UL82_00420, lee:DVA44_17000, lef:LJPFL01_2701, vff:VITFI_CDS0187, lea:GNG26_06470, lee:DVA44_08035, bcv:Bcav_2396, lee:DVA44_08015, leh:C3F35_04875

Subsystem: Histidine metabolism